Gluconeogenesis in Suicoccus acidiformans ZY16052

Genome GCF_003546865.1 (Bacilli); 2 of 6 orthologous groups present.

- FbpC, Fructose-1,6-bisphosphatase (COG3855; EC 3.1.3.11): CL176_RS10720 (WP_118991271.1, 628 aa)
- SuhB, Archaeal fructose-1,6-bisphosphatase (COG0483; EC 3.1.3.11): CL176_RS03780 (WP_118990134.1, 257 aa)
Not found in this genome: PpsA (COG0574), PckA (COG1866), PckG (COG1274), Fbp (COG0158)
